One subsystem of EMBL GEMs Streptomyces monomycini NRRL B 24309, a genome-scale metabolic model of Streptomyces monomycini NRRL B 24309: 6 reactions and 6 genes.
The model file names no subsystems; reactions are grouped by the subsystem or pathway that their identifiers have in BiGG, VMH, KEGG or MetaCyc, so a group may be only a fragment of its pathway.

1. 4 Hydroxyphenylpyruvateoxygen oxidoreductase, EC 1.13.11.27
   3-(4-Hydroxyphenyl)pyruvate + O2 → CO2 + Homogentisate  (cytosol)
   Genes: WP_030025049.1 or WP_050502699.1

2. Homogentisateoxygen 1 2 oxidoreductase  decyclizing, EC 1.13.11.5
   O2 + Homogentisate → H+ + 4 Maleylacetoacetate  (cytosol)
   Genes: WP_030023795.1

3. Maleylacetoacetate isomerase, EC 5.2.1.2
   4 Maleylacetoacetate → 4 Fumarylacetoacetate  (cytosol)

4. Fumarylacetoacetase, EC 3.7.1.2
   H2O + 4 Fumarylacetoacetate → Acetoacetate + Fumarate + H+  (cytosol)
   Genes: WP_030022216.1

5. 5 carboxymethyl 2 hydroxymuconate delta isomerase, EC 5.3.3.10
   5-Carboxymethyl-2-hydroxymuconate → 5-Carboxy-2-oxohept-3-enedioate  (cytosol)

6. 2-hydroxyhepta-2,4-diene-1,7-dioate isomerase
   2-Hydroxyhepta-2-4-dienedioate ⇌ 2-Oxohept-3-ene-1,7-dioate  (cytosol)
   Genes: WP_030019723.1 or WP_030021533.1

Subsystem: Tyrosine metabolism